L-isoleucine biosynthesis in Mycolicibacterium neoaurum VKM Ac-1815D

Class: Amino-acid biosynthesis. Proteins placed by automatic annotation (unreviewed entries).

Sub-pathway: 2-oxobutanoate from L-threonine
Step 1 of 1: threonine ammonia-lyase (EC 4.3.1.19). Genes: ilvA (D174_13690, V5XCP2)
  L-threonine = 2-oxobutanoate + NH4(+) [RHEA:22108]

Sub-pathway: L-isoleucine from 2-oxobutanoate
Step 1 of 4: acetolactate synthase (EC 2.2.1.6). Genes: D174_07685 (V5X8Y9), D174_10610 (V5XAH0), D174_10605 (V5XBF3), D174_18395 (V5XD88), D174_19320 (V5XF14)
  2 pyruvate + H(+) = (2S)-2-acetolactate + CO2 [RHEA:25249]
Step 2 of 4: ketol-acid reductoisomerase (NADP(+)) (EC 1.1.1.86); ketol-acid reductoisomerase [NAD(P)(+)] (EC 1.1.1.383). Genes: ilvC (D174_10615, V5XAZ1)
  (2R)-2,3-dihydroxy-3-methylbutanoate + NADP(+) = (2S)-2-acetolactate + NADPH + H(+) [RHEA:22068]
  (2R,3R)-2,3-dihydroxy-3-methylpentanoate + NADP(+) = (S)-2-ethyl-2-hydroxy-3-oxobutanoate + NADPH + H(+) [RHEA:13493]
Step 3 of 4: dihydroxy-acid dehydratase (EC 4.2.1.9). Genes: ilvD (D174_01460, V5X7E3)
  (2R)-2,3-dihydroxy-3-methylbutanoate = 3-methyl-2-oxobutanoate + H2O [RHEA:24809]
  (2R,3R)-2,3-dihydroxy-3-methylpentanoate = (S)-3-methyl-2-oxopentanoate + H2O [RHEA:27694]
Step 3 of 4: dihydroxy-acid dehydratase (EC 4.2.1.9). Genes: ilvD (D174_14040, V5XCV2)
  (2R,3R)-2,3-dihydroxy-3-methylpentanoate = (S)-3-methyl-2-oxopentanoate + H2O [RHEA:27694]
  (2R)-2,3-dihydroxy-3-methylbutanoate = 3-methyl-2-oxobutanoate + H2O [RHEA:24809]
Step 4 of 4: branched-chain-amino-acid transaminase (EC 2.6.1.42). Genes: D174_18040 (V5XEA8)
  L-isoleucine + 2-oxoglutarate = (S)-3-methyl-2-oxopentanoate + L-glutamate [RHEA:24801]
  L-valine + 2-oxoglutarate = 3-methyl-2-oxobutanoate + L-glutamate [RHEA:24813]
  L-leucine + 2-oxoglutarate = 4-methyl-2-oxopentanoate + L-glutamate [RHEA:18321]
